Target: NOSTRIN
Organism: Homo sapiens
Evidence: text mining, prediction, high-throughput screens or automatic expansion of pathway diagrams; not curated as such by hand
Identifier: Q8IVI9
Protein name: Nostrin

Text-mined or predicted regulation:
- Transcription factors without a cited paper, each regulates transcription of NOSTRIN: ADNP, ATF1, CREB3, E2F5, IKZF1, SOX6, ZNF24, ZNF589 [ReMap, DoRothEA confidence D]; BHLHE40, CEBPB, EP300, FOXA1, FOXA2, HNF4A, JUND, TCF4 [ENCODE-distal]; FOS, GATA2 [PAZAR, DoRothEA confidence D]; PRDM14 [HOCOMOCO, PAZAR, DoRothEA confidence C]